PDK4: predicted functional interactions
Reactome functional interaction network. Organism: Homo sapiens.

PDK4 has a predicted functional interaction (classifier score) with PDK1 (0.92), PDK3 (0.96).